GMP biosynthesis in Marchantia polymorpha

Class: Purine metabolism. Proteins placed by automatic annotation (unreviewed entries).

Sub-pathway: GMP from XMP (L-Gln route)
Step 1 of 1: GMP synthase (glutamine-hydrolyzing) (EC 6.3.5.2). Genes: MARPO_0002s0326 (A0A2R6XUV4)
  XMP + L-glutamine + ATP + H2O = GMP + L-glutamate + AMP + diphosphate + 2 H(+) [RHEA:11680]
